Organism: Neomicrococcus aestuarii. Proteins placed by automatic annotation (unreviewed entries).

Sub-pathway: 4-amino-2-methyl-5-diphosphomethylpyrimidine from 5-amino-1-(5-phospho-D-ribosyl)imidazole
Step 2 of 3: hydroxymethylpyrimidine kinase (EC 2.7.1.49); phosphooxymethylpyrimidine kinase (EC 2.7.4.7). Genes: BHE16_09275 (A0A1L2ZP14)
  4-amino-5-hydroxymethyl-2-methylpyrimidine + ATP = 4-amino-2-methyl-5-(phosphooxymethyl)pyrimidine + ADP + H(+) [RHEA:23096]
  4-amino-2-methyl-5-(phosphooxymethyl)pyrimidine + ATP = 4-amino-2-methyl-5-(diphosphooxymethyl)pyrimidine + ADP [RHEA:19893]

Sub-pathway: 4-methyl-5-(2-phosphoethyl)-thiazole from 5-(2-hydroxyethyl)-4-methylthiazole
Step 1 of 1: hydroxyethylthiazole kinase (EC 2.7.1.50). Genes: thiM (BHE16_09260, A0A1L2ZR11)
  5-(2-hydroxyethyl)-4-methylthiazole + ATP = 4-methyl-5-(2-phosphooxyethyl)-thiazole + ADP + H(+) [RHEA:24212]

Sub-pathway: thiamine phosphate from 4-amino-2-methyl-5-diphosphomethylpyrimidine and 4-methyl-5-(2-phosphoethyl)-thiazole
Step 1 of 1: thiamine phosphate synthase (EC 2.5.1.3). Genes: thiE (BHE16_09265, A0A1L2ZP00)
  4-methyl-5-(2-phosphooxyethyl)-thiazole + 4-amino-2-methyl-5-(diphosphooxymethyl)pyrimidine + H(+) = thiamine phosphate + diphosphate [RHEA:22328]
  2-[(2R,5Z)-2-carboxy-4-methylthiazol-5(2H)-ylidene]ethyl phosphate + 4-amino-2-methyl-5-(diphosphooxymethyl)pyrimidine + 2 H(+) = thiamine phosphate + CO2 + diphosphate [RHEA:47844]
  2-(2-carboxy-4-methylthiazol-5-yl)ethyl phosphate + 4-amino-2-methyl-5-(diphosphooxymethyl)pyrimidine + 2 H(+) = thiamine phosphate + CO2 + diphosphate [RHEA:47848]

Sub-pathway: thiamine diphosphate from thiamine phosphate
Step 1 of 1: thiamine-phosphate kinase (EC 2.7.4.16). Genes: thiL (BHE16_01525, A0A1L2ZQD6)
  thiamine phosphate + ATP = thiamine diphosphate + ADP [RHEA:15913]

Not placed at a step:
Member: pyridoxal kinase (EC 2.7.1.35). Genes: BHE16_06515 (A0A1L2ZMU3)
  pyridoxal + ATP = pyridoxal 5'-phosphate + ADP + H(+) [RHEA:10224]
Member: aminopyrimidine aminohydrolase (EC 3.5.99.2). Genes: BHE16_09270 (A0A1L2ZP59)
  4-amino-5-aminomethyl-2-methylpyrimidine + H2O = 4-amino-5-hydroxymethyl-2-methylpyrimidine + NH4(+) [RHEA:31799]
  thiamine + H2O = 5-(2-hydroxyethyl)-4-methylthiazole + 4-amino-5-hydroxymethyl-2-methylpyrimidine + H(+) [RHEA:17509]

Pathway: thiamine diphosphate biosynthesis (cofactor biosynthesis) in Neomicrococcus aestuarii.
